Organism: Thermococcus aciditolerans. Proteins placed by automatic annotation (unreviewed entries).

Member: beta-ribofuranosylphenol 5'-phosphate synthase (EC 2.4.2.54). Genes: FPV09_04220 (A0A5C0SN72)
  5-phospho-alpha-D-ribose 1-diphosphate + 4-hydroxybenzoate + H(+) = 4-(beta-D-ribofuranosyl)phenol 5'-phosphate + CO2 + diphosphate [RHEA:48556]

Pathway: 5,6,7,8-tetrahydromethanopterin biosynthesis (cofactor biosynthesis) in Thermococcus aciditolerans.
